Organism: Punica granatum
Source: MapMan bin assignment (PLAZA 5.0)

Genes assigned to this bin (1):
- PGR044G1895

MapMan bin: Cytoskeleton organisation > actin and tubulin folding > Prefoldin co-chaperone complex > component PFD5
Identifier: 20.3.2.5
Parent bin: Cytoskeleton organisation > actin and tubulin folding > Prefoldin co-chaperone complex
